Bacterial cellulose biosynthesis in Salipiger marinus

Class: Glycan metabolism. Proteins placed by automatic annotation (unreviewed entries).

Member: cellulose synthase (UDP-forming) (EC 2.4.1.12). Genes: SAMN04487993_1006179 (A0A1G8LIV2)
  [(1->4)-beta-D-glucosyl](n) + UDP-alpha-D-glucose = [(1->4)-beta-D-glucosyl](n+1) + UDP + H(+) [RHEA:19929]
Other members. Genes: SAMN04487993_1006180 (A0A1G8LIA1)
